Organism: Pusillimonas minor. Proteins placed by automatic annotation (unreviewed entries).

Sub-pathway: protoheme from protoporphyrin-IX
Step 1 of 1: protoporphyrin ferrochelatase (EC 4.98.1.1); coproporphyrin ferrochelatase (EC 4.99.1.9). Genes: hemH (GTU67_07690, A0A842HND1)
  heme b + 2 H(+) = protoporphyrin IX + Fe(2+) [RHEA:22584]
  Fe-coproporphyrin III + 2 H(+) = coproporphyrin III + Fe(2+) [RHEA:49572]

Not placed at a step:
Other members. Genes: GTU67_14660 (A0A842HU46)

Pathway: protoheme biosynthesis (porphyrin-containing compound metabolism) in Pusillimonas minor.
